# RNA processing > pre-mRNA splicing > U6-associated LSm accessory ribonucleoprotein complex > component LSm2

Organism: Trochodendron aralioides
Source: MapMan bin assignment (PLAZA 5.0)

Genes assigned to this bin (2):
- TAR365G0146
- TAR362G0386

Identifier: 16.2.3.2
Parent bin: RNA processing > pre-mRNA splicing > U6-associated LSm accessory ribonucleoprotein complex
